Protein homeostasis > ubiquitin-proteasome system > 26S proteasome > 20S core particle > alpha-type components > component alpha type-2
Chara braunii, MapMan bin assignment (PLAZA 5.0)

Identifier: 19.2.5.1.1.2
Parent bin: Protein homeostasis > ubiquitin-proteasome system > 26S proteasome > 20S core particle > alpha-type components

Genes assigned to this bin (1):
- CBR_g50356
